Nucleotide Salvage Pathway in Prochlorothrix hollandica PCC 9006 CALU 1027
Subsystem of EMBL GEMs Prochlorothrix hollandica PCC 9006 CALU 1027, a genome-scale metabolic model of Prochlorothrix hollandica PCC 9006 CALU 1027. It holds 62 reactions and 51 genes.
The model file names no subsystems; reactions are grouped by the subsystem or pathway that their identifiers have in BiGG, VMH, KEGG or MetaCyc, so a group may be only a fragment of its pathway.

1. Adenylate kinase, EC 2.7.4.3
   AMP + ATP <=> 2 ADP  (cytosol)
   Genes: WP_016923802.1

2. Adenylate cyclase, EC 4.6.1.1
   ATP => CAMP + Diphosphate  (cytosol)
   Genes: WP_017712749.1 or WP_017714125.1 or WP_044076578.1 or WP_081599555.1 or (WP_017711285.1 and WP_017713211.1 and WP_017713843.1)

3. 3',5'-cyclic-nucleotide phosphodiesterase, EC 3.1.4.53
   CAMP + H2O => AMP + H+  (cytosol)
   Genes: WP_017712254.1 or WP_081599390.1

4. ADPribose diphosphatase, EC 3.6.1.13
   ADPribose + H2O => AMP + 2 H+ + Alpha-D-Ribose 5-phosphate  (cytosol)
   Genes: WP_017711083.1 or WP_017712810.1 or WP_017714369.1 or WP_026099599.1

5. Adenine phosphoribosyltransferase, EC 2.4.2.8
   Adenine + 5-Phospho-alpha-D-ribose 1-diphosphate => AMP + Diphosphate  (cytosol)
   Genes: WP_017710922.1

6. ATP amine hydrolysis (spontaneous), EC 3.5.4.18
   ATP + H+ + H2O => ITP + Ammonium  (cytosol)
   Genes: none (spontaneous)

7. Nucleoside-triphosphatase (ITP), EC 3.6.1.5
   H2O + ITP => H+ + IDP + Phosphate  (cytosol)
   Genes: WP_044076525.1

8. Nucleoside triphosphate pyrophosphorylase (itp), EC 3.6.1.8
   H2O + ITP => H+ + IMP + Diphosphate  (cytosol)
   Genes: WP_017713700.1

9. Cytosine deaminase, EC 3.5.4.1
   Cytosine + H+ + H2O => Ammonium + Uracil  (cytosol)
   Genes: WP_017710820.1 or WP_017712915.1

10. Pyrimidine-nucleoside phosphorylase (uracil), EC 2.4.2.3
   Phosphate + Uridine <=> Alpha-D-Ribose 1-phosphate + Uracil  (cytosol)

11. Uracil phosphoribosyltransferase, EC 2.4.2.9
   5-Phospho-alpha-D-ribose 1-diphosphate + Uracil => Diphosphate + UMP  (cytosol)
   Genes: WP_016925510.1 or WP_017713077.1

12. UMP kinase, EC 2.7.4.4
   ATP + UMP <=> ADP + UDP  (cytosol)
   Genes: WP_017712720.1 or WP_017714018.1

13. Cytidylate kinase (CMP), EC 2.7.4.25
   ATP + CMP <=> ADP + CDP  (cytosol)
   Genes: WP_017712720.1 or WP_017714018.1

14. Nucleoside-diphosphate kinase (ATP:CDP), EC 2.7.4.6
   ATP + CDP <=> ADP + CTP  (cytosol)
   Genes: WP_017711831.1

15. Nucleoside-triphosphatase (CTP), EC 3.6.1.5
   CTP + H2O => CDP + H+ + Phosphate  (cytosol)
   Genes: WP_044076525.1

16. Pyruvate kinase(4), EC 2.7.1.40
   CDP + H+ + Phosphoenolpyruvate => CTP + Pyruvate  (cytosol)
   Genes: WP_017712689.1

17. Nucleoside triphosphate pyrophosphorylase (ctp), EC 3.6.1.8
   CTP + H2O => CMP + H+ + Diphosphate  (cytosol)
   Genes: WP_017711886.1 or WP_017713092.1

18. Ribonucleoside triphosphate reductase  CTP, EC 1.17.4.2
   CTP + Reduced thioredoxin => DCTP + H2O + Oxidized thioredoxin  (cytosol)
   Genes: WP_016923825.1

19. Nucleoside-diphosphate kinase (ATP:dCDP), EC 2.7.4.6
   ATP + DCDP <=> ADP + DCTP  (cytosol)
   Genes: WP_017711831.1

20. Nucleoside triphosphate pyrophosphorylase (dctp), EC 3.6.1.65
   DCTP + H2O => DCMP + H+ + Diphosphate  (cytosol)
   Genes: WP_017713092.1

21. Cytidylate kinase (dCMP), EC 2.7.4.25
   ATP + DCMP <=> ADP + DCDP  (cytosol)
   Genes: WP_017714018.1

22. Ribonucleoside-diphosphate reductase (CDP), EC 1.17.4.1
   CDP + Reduced thioredoxin => DCDP + H2O + Oxidized thioredoxin  (cytosol)
   Genes: WP_016923825.1

23. Deoxyadenylate kinase, EC 2.7.4.3
   ATP + DAMP <=> ADP + DADP  (cytosol)
   Genes: WP_016923802.1 or WP_017710887.1

24. Nucleoside-diphosphate kinase (ATP:dADP), EC 2.7.4.6
   ATP + DADP <=> ADP + DATP  (cytosol)
   Genes: WP_017711831.1

25. Diguanylate cyclase
   2 GTP => 2 Diphosphate + Cyclic diguanosine monophosphate  (cytosol)
   Genes: WP_016923455.1 or WP_016923456.1 or WP_016925447.1 or WP_017711402.1 or WP_017711457.1 or WP_017711801.1 or WP_017712351.1 or WP_081599104.1 or WP_081599398.1 or WP_081599534.1

26. GTP diphosphohydrolase, EC 3.6.1.5
   GTP + 2 H2O => GMP + 2 H+ + 2 Phosphate  (cytosol)
   Genes: WP_017710921.1

27. Guanylate kinase (GMP:ATP), EC 2.7.4.8
   ATP + GMP <=> ADP + GDP  (cytosol)
   Genes: WP_017710880.1 or WP_017714231.1

28. GTP amine hydrolysis (spontaneous)
   GTP + H+ + H2O => Ammonium + XTP  (cytosol)
   Genes: none (spontaneous)

29. Nucleoside triphosphate pyrophosphorylase (xtp), EC 3.6.1.66
   H2O + XTP => H+ + Diphosphate + Xanthosine 5'-phosphate  (cytosol)
   Genes: WP_017713700.1

30. Guanylate cyclase, EC 4.6.1.2
   GTP => 3',5'-Cyclic GMP + Diphosphate  (cytosol)
   Genes: WP_044076578.1

31. 3',5'-cyclic-nucleotide phosphodiesterase, EC 3.1.4.35
   3',5'-Cyclic GMP + H2O => GMP + H+  (cytosol)
   Genes: WP_017712254.1

32. Guanine phosphoribosyltransferase, EC 2.4.2.8
   Guanine + 5-Phospho-alpha-D-ribose 1-diphosphate => GMP + Diphosphate  (cytosol)
   Genes: WP_017710872.1

33. Inosine hydrolase, EC 3.2.2.8
   H2O + Inosine => Hypoxanthine + D-Ribose  (cytosol)
   Genes: WP_017713461.1

34. Hypoxanthine phosphoribosyltransferase (Hypoxanthine), EC 2.4.2.8
   Hypoxanthine + 5-Phospho-alpha-D-ribose 1-diphosphate => IMP + Diphosphate  (cytosol)
   Genes: WP_017710872.1

35. Linear diguanylate phosphodiesterase
   H2O + 5-Phosphoguanylyl(3->5)guanosine => 2 GMP + H+  (cytosol)

36. Nucleoside-diphosphate kinase (ATP:GDP), EC 2.7.4.6
   ATP + GDP <=> ADP + GTP  (cytosol)
   Genes: WP_017711831.1

37. Nucleoside-diphosphate kinase (ATP:UDP), EC 2.7.4.6
   ATP + UDP <=> ADP + UTP  (cytosol)
   Genes: WP_017711831.1

38. Nucleoside triphosphate pyrophosphorylase (utp), EC 3.6.1.8
   H2O + UTP => H+ + Diphosphate + UMP  (cytosol)
   Genes: WP_017711886.1

39. Ribonucleoside triphosphate reductase  UTP, EC 1.17.4.2
   Reduced thioredoxin + UTP => DUTP + H2O + Oxidized thioredoxin  (cytosol)
   Genes: WP_016923825.1

40. Nucleoside-diphosphate kinase (ATP:dUDP), EC 2.7.4.6
   ATP + DUDP <=> ADP + DUTP  (cytosol)
   Genes: WP_017711831.1

41. Nicotinate-nucleotide adenylyltransferase, EC 2.7.7.18
   ATP + H+ + Nicotinate D-ribonucleotide <=> Deamino-NAD+ + Diphosphate  (cytosol)
   Genes: WP_016923321.1

42. 5'-nucleotidase (CMP), EC 3.1.3.91
   CMP + H2O => Cytidine + Phosphate  (cytosol)
   Genes: WP_017712226.1 or WP_026099552.1

43. 5'-nucleotidase (AMP), EC 3.1.3.5
   AMP + H2O => Adenosine + Phosphate  (cytosol)
   Genes: WP_017712226.1 or WP_026099552.1

44. Adenosine kinase, EC 2.7.1.74
   Adenosine + ATP => ADP + AMP + H+  (cytosol)
   Genes: WP_017712549.1

45. Nucleoside-triphosphatase (GTP), EC 3.6.5.6
   GTP + H2O => GDP + H+ + Phosphate  (cytosol)
   Genes: WP_044076525.1

46. Nucleoside triphosphate pyrophosphorylase (gtp), EC 3.6.1.8
   GTP + H2O => GMP + H+ + Diphosphate  (cytosol)
   Genes: WP_017711886.1 or WP_017714147.1

47. Pyruvate kinase(2), EC 2.7.1.40
   H+ + Phosphoenolpyruvate + UDP => Pyruvate + UTP  (cytosol)
   Genes: WP_017712689.1

48. Pyruvate kinase(3), EC 2.7.1.40
   GDP + H+ + Phosphoenolpyruvate => GTP + Pyruvate  (cytosol)
   Genes: WP_017712689.1

49. Ribonucleoside-diphosphate reductase (ADP), EC 1.17.4.1
   ADP + Reduced thioredoxin => DADP + H2O + Oxidized thioredoxin  (cytosol)
   Genes: WP_016923825.1

50. Ribonucleoside-diphosphate reductase (GDP), EC 1.17.4.1
   GDP + Reduced thioredoxin => DGDP + H2O + Oxidized thioredoxin  (cytosol)
   Genes: WP_016923825.1

51. Deoxyguanylate kinase (dGMP:ATP), EC 2.7.4.8
   ATP + DGMP <=> ADP + DGDP  (cytosol)
   Genes: WP_017710880.1

52. Nucleoside-diphosphate kinase (ATP:dGDP), EC 2.7.4.6
   ATP + DGDP <=> ADP + DGTP  (cytosol)
   Genes: WP_017711831.1

53. Nucleoside triphosphate pyrophosphorylase (dgtp), EC 3.6.1.19
   DGTP + H2O => DGMP + H+ + Diphosphate  (cytosol)
   Genes: WP_017714147.1

54. Ribonucleoside-diphosphate reductase (UDP), EC 1.17.4.1
   Reduced thioredoxin + UDP => DUDP + H2O + Oxidized thioredoxin  (cytosol)
   Genes: WP_016923825.1

55. Uridylate kinase (dUMP), EC 2.7.4.9
   ATP + DUMP <=> ADP + DUDP  (cytosol)
   Genes: WP_017714018.1

56. Ribonucleoside triphosphate reductase  ATP, EC 1.17.4.2
   ATP + Reduced thioredoxin => DATP + H2O + Oxidized thioredoxin  (cytosol)
   Genes: WP_016923825.1

57. Ribonucleoside triphosphate reductase  GTP, EC 1.17.4.2
   GTP + Reduced thioredoxin => DGTP + H2O + Oxidized thioredoxin  (cytosol)
   Genes: WP_016923825.1

58. Thymidylate synthase, EC 2.1.1.45
   DUMP + 5,10-Methylenetetrahydrofolate => 7,8-Dihydrofolate + DTMP  (cytosol)
   Genes: WP_026099565.1

59. DTMP kinase, EC 2.7.4.9
   ATP + DTMP <=> ADP + DTDP  (cytosol)
   Genes: WP_026099818.1

60. Nucleoside-diphosphate kinase (ATP:dTDP), EC 2.7.4.6
   ATP + DTDP <=> ADP + DTTP  (cytosol)
   Genes: WP_017711831.1

61. Xanthosine hydrolase, EC 3.2.2.1
   H2O + Xanthosine => D-Ribose + Xanthine  (cytosol)
   Genes: WP_017713461.1

62. Xanthine phosphoribosyltransferase, EC 2.4.2.8
   5-Phospho-alpha-D-ribose 1-diphosphate + Xanthine => Diphosphate + Xanthosine 5'-phosphate  (cytosol)
   Genes: WP_017710872.1